One subsystem of Gut microbiome atlas model msp_0542, a genome-scale metabolic model of [Clostridiaceae] bacterium CIM:MAG 755 / [Clostridium] sp. CAG:230 (metagenomic species pangenome msp_0542): 5 reactions.
The model file names no subsystems; reactions are grouped by the subsystem or pathway that their identifiers have in BiGG, VMH, KEGG or MetaCyc, so a group may be only a fragment of its pathway.

1. Isocitrate:NADP+ oxidoreductase (decarboxylating), EC 1.1.1.42
   NADP + Isocitrate => NADPH + CO2 + 2-Oxoglutarate  (cytosol)

2. glutathione hydralase (periplasmic), EC 2.3.2.2, 3.4.11.4
   H2O + GSH <=> L-Glutamate + Cys-Gly  (cytosol)

3. membrane alanyl aminopeptidase, EC 3.4.11.2, 3.4.11.1, 3.4.11.23, 3.4.13.3
   H2O + Cys-Gly <=> Glycine + L-Cysteine  (cytosol)

4. 2'-deoxyribonucleoside-diphosphate:tryparedoxin-disulfide, EC 1.17.4.1
   H2O + 2'-Deoxyribonucleoside diphosphate + Tryparedoxin disulfide => 2 H+ + Ribonucleoside diphosphate + Tryparedoxin  (cytosol)

5. 2'-deoxyribonucleoside-diphosphate:trypanothione-disulfide, EC 1.17.4.1
   TSH + Ribonucleoside diphosphate => H2O + TSST + 2'-Deoxyribonucleoside diphosphate  (cytosol)

Subsystem: Glutathione metabolism